L-tryptophan biosynthesis in Cytobacillus dafuensis

Class: Amino-acid biosynthesis. Proteins placed by automatic annotation (unreviewed entries).

Sub-pathway: L-tryptophan from chorismate
Step 1 of 5: anthranilate synthase (EC 4.1.3.27). Genes: trpE (FSZ17_13715, A0A5B8Z524)
  chorismate + L-glutamine = anthranilate + pyruvate + L-glutamate + H(+) [RHEA:21732]
Step 2 of 5: anthranilate phosphoribosyltransferase (EC 2.4.2.18). Genes: trpD (FSZ17_13705, A0A5B8Z5L6)
  N-(5-phospho-beta-D-ribosyl)anthranilate + diphosphate = 5-phospho-alpha-D-ribose 1-diphosphate + anthranilate [RHEA:11768]
Step 3 of 5: phosphoribosylanthranilate isomerase (EC 5.3.1.24). Genes: trpF (FSZ17_13695, A0A5B8Z9R3)
  N-(5-phospho-beta-D-ribosyl)anthranilate = 1-(2-carboxyphenylamino)-1-deoxy-D-ribulose 5-phosphate [RHEA:21540]
Step 4 of 5: indole-3-glycerol-phosphate synthase (EC 4.1.1.48). Genes: trpC (FSZ17_13700, A0A5B8Z5N7)
  1-(2-carboxyphenylamino)-1-deoxy-D-ribulose 5-phosphate + H(+) = (1S,2R)-1-C-(indol-3-yl)glycerol 3-phosphate + CO2 + H2O [RHEA:23476]
Step 5 of 5: tryptophan synthase (EC 4.2.1.20). Genes: trpA (FSZ17_13685, A0A5B8Z518), trpB (FSZ17_13690, A0A5B8Z554)
  (1S,2R)-1-C-(indol-3-yl)glycerol 3-phosphate + L-serine = D-glyceraldehyde 3-phosphate + L-tryptophan + H2O [RHEA:10532]
